Pantothenate/CoA biosynthesis in Methylotenera versatilis 301

Genome GCF_000093025.1 (Betaproteobacteria); 6 of 13 orthologous groups present.

- PanB, Ketopantoate hydroxymethyltransferase (COG0413; EC 2.1.2.11): M301_RS10895 (WP_013148834.1, 270 aa)
  (6R)-5,10-methylene-5,6,7,8-tetrahydrofolate + 3-methyl-2-oxobutanoate + H2O = 2-dehydropantoate + (6S)-5,6,7,8-tetrahydrofolate
- PanD, Aspartate 1-decarboxylase (COG0853; EC 4.1.1.11): M301_RS10905 (WP_013148836.1, 126 aa)
  L-aspartate + H(+) = beta-alanine + CO2
- PanC, Pantothenate synthetase (pantoate--beta-alanine ligase, AMP-forming) (COG0414; EC 6.3.2.1): M301_RS10900 (WP_013148835.1, 282 aa)
  (R)-pantoate + beta-alanine + ATP = (R)-pantothenate + AMP + diphosphate + H(+)
- CoaBC, Phosphopantothenoylcysteine synthetase (COG0452; EC 4.1.1.36;EC 6.3.2.5): M301_RS01925 (WP_013147073.1, 398 aa)
  N-[(R)-4-phosphopantothenoyl]-L-cysteine + H(+) = (R)-4'-phosphopantetheine + CO2; (R)-4'-phosphopantothenate + L-cysteine + CTP = N-[(R)-4-phosphopantothenoyl]-L-cysteine + CMP + diphosphate + H(+)
- CoaD, Phosphopantetheine adenylyltransferase (COG0669; EC 2.7.7.3): M301_RS10330 (WP_013148723.1, 163 aa)
  (R)-4'-phosphopantetheine + ATP + H(+) = 3'-dephospho-CoA + diphosphate
- CoaE, Dephospho-CoA kinase (COG0237; EC 2.7.1.24): M301_RS02715 (WP_013147226.1, 204 aa)
  3'-dephospho-CoA + ATP = ADP + CoA + H(+)
Not found in this genome: PanE (COG1893), GadA (COG0076), aPPS (COG1701), CoaA (COG1072), PanK (COG5146), PoK (COG1829), CAB4 (COG1019)
